Organism: Thermosulfidibacter takaii ABI70S6, genome GCF_001547735.1 (Aquificota); 11 of 16 orthologous groups of one pathway present.

- GltA, Citrate synthase (COG0372; EC 2.3.3.16): AXH83_RS04100 (WP_068549585.1, 442 aa)
- AcnA, Aconitase A (COG1048; EC 4.2.1.3): AXH83_RS04095 (WP_068549584.1, 677 aa)
- IcdM, Isocitrate dehydrogenase (COG2838; EC 1.1.1.42): AXH83_RS06585 (WP_068550041.1, 744 aa)
- LeuB, Isocitrate dehydrogenase (COG0473; EC 1.1.1.42): AXH83_RS07800 (WP_197585837.1, 361 aa)
- SucD, Succinyl-CoA synthetase, alpha subunit (COG0074; EC 6.2.1.5): AXH83_RS04145 (WP_068549593.1, 291 aa)
- SucC, Succinyl-CoA synthetase, beta subunit (COG0045; EC 6.2.1.5): AXH83_RS04140 (WP_068549592.1, 389 aa)
- SdhA, Succinate dehydrogenase, flavoprotein subunit (COG1053; EC 1.3.5.1): AXH83_RS04130 (WP_269450430.1, 612 aa)
- SdhB/FrdB, Succinate dehydrogenase, Fe-S protein subunit (COG0479; EC 1.3.5.1): AXH83_RS04135 (WP_068549591.1, 235 aa)
- TtdA, Fumarate hydratase class I, N-terminal domain (COG1951; EC 4.2.1.2): AXH83_RS04110 (WP_068549587.1, 279 aa)
- FumA, Fumarate hydratase class I, C-terminal domain (COG1838; EC 4.2.1.2): AXH83_RS04115 (WP_068549588.1, 186 aa)
- Mdh, Malate dehydrogenase (COG0039; EC 1.1.1.37): AXH83_RS04105 (WP_068549586.1, 315 aa)
Not found in this genome: AcnB (COG1049), Icd (COG0538), SucA (COG0567), FumC (COG0114), AllD (COG2055)

Pathway or system: TCA cycle.
